# Protein modification (part 2 of 2)

Organism: Oryza sativa Japonica Group
Source: MapMan bin assignment (MapMan store resource 541)

Protein modification > phosphorylation, continued:
LOC4326345, LOC4326367, LOC4326374, LOC4326402, LOC4326419, LOC4326435, LOC4326473, LOC4326496, LOC4326523, LOC4326546, LOC4326554, LOC4326567, LOC4326596, LOC4326630, LOC4326638, LOC4326650, LOC4326666, LOC4326668, LOC4326674, LOC4326708, LOC4326717, LOC4326720, LOC4326761, LOC4326796, LOC4326847,
LOC4326850, LOC4326853, LOC4326854, LOC4326869, LOC4326918, LOC4326919, LOC4326920, LOC4326937, LOC4326992, LOC4326993, LOC4327028, LOC4327038, LOC4327060, LOC4327066, LOC4327068, LOC4327089, LOC4327092, LOC4327093, LOC4327094, LOC4327108, LOC4327115, LOC4327129, LOC4327179, LOC4327211, LOC4327302,
LOC4327321, LOC4327338, LOC4327372, LOC4327402, LOC4327404, LOC4327438, LOC4327447, LOC4327465, LOC4327487, LOC4327560, LOC4327614, LOC4327615, LOC4327633, LOC4327640, LOC4327659, LOC4327667, LOC4327723, LOC4327751, LOC4327772, LOC4327824, LOC4327884, LOC4327947, LOC4328023, LOC4328043, LOC4328047,
LOC4328049, LOC4328081, LOC4328095, LOC4328109, LOC4328135, LOC4328155, LOC4328223, LOC4328224, LOC4328233, LOC4328297, LOC4328306, LOC4328325, LOC4328336, LOC4328339, LOC4328340, LOC4328342, LOC4328383, LOC4328462, LOC4328489, LOC4328505, LOC4328518, LOC4328540, LOC4328571, LOC4328580, LOC4328601,
LOC4328602, LOC4328700, LOC4328704, LOC4328722, LOC4328724, LOC4328725, LOC4328734, LOC4328739, LOC4328741, LOC4328754, LOC4328768, LOC4328769, LOC4328792, LOC4328793, LOC4328803, LOC4328808, LOC4328829, LOC4328830, LOC4328844, LOC4328848, LOC4328913, LOC4329020, LOC4329023, LOC4329032, LOC4329084,
LOC4329172, LOC4329292, LOC4329347, LOC4329463, LOC4329527, LOC4329618, LOC4329630, LOC4329639, LOC4329642, LOC4329659, LOC4329683, LOC4329704, LOC4329716, LOC4329751, LOC4329828, LOC4329833, LOC4329848, LOC4329899, LOC4329937, LOC4330018, LOC4330026, LOC4330031, LOC4330050, LOC4330060, LOC4330063,
LOC4330078, LOC4330100, LOC4330111, LOC4330151, LOC4330163, LOC4330185, LOC4330196, LOC4330249, LOC4330270, LOC4330286, LOC4330350, LOC4330351, LOC4330377, LOC4330434, LOC4330444, LOC4330502, LOC4330504, LOC4330549, LOC4330580, LOC4330701, LOC4330949, LOC4330956, LOC4330957, LOC4330977, LOC4331010,
LOC4331028, LOC4331068, LOC4331076, LOC4331082, LOC4331096, LOC4331100, LOC4331134, LOC4331141, LOC4331163, LOC4331165, LOC4331166, LOC4331177, LOC4331192, LOC4331246, LOC4331257, LOC4331264, LOC4331285, LOC4331341, LOC4331375, LOC4331385, LOC4331415, LOC4331441, LOC4331454, LOC4331464, LOC4331474,
LOC4331481, LOC4331506, LOC4331507, LOC4331518, LOC4331548, LOC4331599, LOC4331625, LOC4331688, LOC4331696, LOC4331747, LOC4331772, LOC4331822, LOC4331852, LOC4332003, LOC4332004, LOC4332106, LOC4332115, LOC4332120, LOC4332124, LOC4332136, LOC4332141, LOC4332213, LOC4332271, LOC4332276, LOC4332325,
LOC4332359, LOC4332369, LOC4332374, LOC4332378, LOC4332405, LOC4332406, LOC4332446, LOC4332462, LOC4332475, LOC4332495, LOC4332509, LOC4332528, LOC4332550, LOC4332577, LOC4332663, LOC4332665, LOC4332673, LOC4332725, LOC4332740, LOC4332743, LOC4332786, LOC4332836, LOC4332906, LOC4332914, LOC4332941,
LOC4333017, LOC4333060, LOC4333082, LOC4333141, LOC4333279, LOC4333435, LOC4333522, LOC4333525, LOC4333549, LOC4333730, LOC4333767, LOC4333843, LOC4333845, LOC4333851, LOC4333884, LOC4333889, LOC4333893, LOC4333912, LOC4333928, LOC4333955, LOC4334086, LOC4334107, LOC4334117, LOC4334153, LOC4334156,
LOC4334191, LOC4334206, LOC4334214, LOC4334218, LOC4334220, LOC4334265, LOC4334271, LOC4334273, LOC4334291, LOC4334371, LOC4334385, LOC4334396, LOC4334494, LOC4334519, LOC4334561, LOC4334600, LOC4334605, LOC4334614, LOC4334630, LOC4334678, LOC4334716, LOC4334727, LOC4334735, LOC4334738, LOC4334756,
LOC4334757, LOC4334774, LOC4334791, LOC4334839, LOC4334898, LOC4334899, LOC4334989, LOC4335004, LOC4335214, LOC4335352, LOC4335383, LOC4335391, LOC4335421, LOC4335426, LOC4335436, LOC4335566, LOC4335580, LOC4335581, LOC4335587, LOC4335588, LOC4335589, LOC4335593, LOC4335640, LOC4335687, LOC4335727,
LOC4335824, LOC4335826, LOC4335830, LOC4335831, LOC4335864, LOC4335877, LOC4335914, LOC4335925, LOC4335989, LOC4336006, LOC4336035, LOC4336071, LOC4336094, LOC4336131, LOC4336207, LOC4336221, LOC4336224, LOC4336231, LOC4336242, LOC4336359, LOC4336396, LOC4336474, LOC4336489, LOC4336490, LOC4336539,
LOC4336548, LOC4336568, LOC4336578, LOC4336647, LOC4336653, LOC4336861, LOC4336862, LOC4336863, LOC4336893, LOC4336935, LOC4336940, LOC4336952, LOC4336997, LOC4337001, LOC4337016, LOC4337023, LOC4337108, LOC4337116, LOC4337118, LOC4337119, LOC4337120, LOC4337121, LOC4337122, LOC4337123, LOC4337164,
LOC4337221, LOC4337248, LOC4337251, LOC4337254, LOC4337276, LOC4337281, LOC4337283, LOC4337364, LOC4337446, LOC4337452, LOC4337467, LOC4337473, LOC4337490, LOC4337502, LOC4337522, LOC4337579, LOC4337593, LOC4337619, LOC4337673, LOC4337704, LOC4337722, LOC4337723, LOC4337729, LOC4337734, LOC4337736,
LOC4337785, LOC4337821, LOC4337863, LOC4337896, LOC4337915, LOC4337918, LOC4337919, LOC4337970, LOC4338058, LOC4338070, LOC4338072, LOC4338079, LOC4338080, LOC4338083, LOC4338122, LOC4338179, LOC4338226, LOC4338232, LOC4338235, LOC4338290, LOC4338366, LOC4338398, LOC4338399, LOC4338400, LOC4338403,
LOC4338404, LOC4338416, LOC4338445, LOC4338509, LOC4338531, LOC4338590, LOC4338592, LOC4338674, LOC4338679, LOC4338689, LOC4338714, LOC4338797, LOC4338843, LOC4338900, LOC4338922, LOC4339030, LOC4339051, LOC4339052, LOC4339075, LOC4339111, LOC4339115, LOC4339119, LOC4339142, LOC4339160, LOC4339173,
LOC4339177, LOC4339183, LOC4339220, LOC4339237, LOC4339288, LOC4339299, LOC4339306, LOC4339338, LOC4339410, LOC4339454, LOC4339496, LOC4339497, LOC4339518, LOC4339529, LOC4339558, LOC4339596, LOC4339631, LOC4339633, LOC4339671, LOC4339697, LOC4339702, LOC4339751, LOC4339754, LOC4339763, LOC4339803,
LOC4339886, LOC4339927, LOC4339976, LOC4340000, LOC4340032, LOC4340071, LOC4340086, LOC4340126, LOC4340170, LOC4340220, LOC4340228, LOC4340233, LOC4340238, LOC4340247, LOC4340260, LOC4340303, LOC4340309, LOC4340343, LOC4340367, LOC4340368, LOC4340371, LOC4340402, LOC4340422, LOC4340427, LOC4340447,
LOC4340458, LOC4340544, LOC4340578, LOC4340625, LOC4340743, LOC4340765, LOC4340773, LOC4340783, LOC4340792, LOC4340824, LOC4340847, LOC4340933, LOC4340934, LOC4341010, LOC4341066, LOC4341068, LOC4341092, LOC4341187, LOC4341188, LOC4341238, LOC4341290, LOC4341313, LOC4341362, LOC4341364, LOC4341368,
LOC4341380, LOC4341407, LOC4341409, LOC4341433, LOC4341458, LOC4341477, LOC4341567, LOC4341568, LOC4341603, LOC4341615, LOC4341621, LOC4341659, LOC4341693, LOC4341761, LOC4341763, LOC4341767, LOC4341910, LOC4341911, LOC4341912, LOC4341917, LOC4341949, LOC4341956, LOC4341968, LOC4341982, LOC4342017,
LOC4342059, LOC4342066, LOC4342080, LOC4342084, LOC4342105, LOC4342126, LOC4342205, LOC4342246, LOC4342248, LOC4342267, LOC4342285, LOC4342321, LOC4342322, LOC4342338, LOC4342345, LOC4342369, LOC4342391, LOC4342396, LOC4342417, LOC4342445, LOC4342456, LOC4342459, LOC4342487, LOC4342515, LOC4342542,
LOC4342585, LOC4342594, LOC4342639, LOC4342694, LOC4342696, LOC4342761, LOC4342912, LOC4343002, LOC4343083, LOC4343198, LOC4343205, LOC4343216, LOC4343282, LOC4343284, LOC4343287, LOC4343304, LOC4343331, LOC4343342, LOC4343469, LOC4343474, LOC4343476, LOC4343477, LOC4343478, LOC4343479, LOC4343480,
LOC4343481, LOC4343483, LOC4343484, LOC4343485, LOC4343486, LOC4343491, LOC4343493, LOC4343497, LOC4343498, LOC4343499, LOC4343500, LOC4343501, LOC4343504, LOC4343505, LOC4343506, LOC4343546, LOC4343549, LOC4343579, LOC4343629, LOC4343639, LOC4343644, LOC4343654, LOC4343678, LOC4343699, LOC4343738,
LOC4343794, LOC4343798, LOC4343832, LOC4343886, LOC4343918, LOC4343929, LOC4343944, LOC4343986, LOC4343987, LOC4344006, LOC4344036, LOC4344041, LOC4344066, LOC4344222, LOC4344229, LOC4344287, LOC4344299, LOC4344301, LOC4344340, LOC4344342, LOC4344345, LOC4344366, LOC4344381, LOC4344400, LOC4344427,
LOC4344473, LOC4344526, LOC4344549, LOC4344555, LOC4344556, LOC4344557, LOC4344558, LOC4344559, LOC4344560, LOC4344563, LOC4344629, LOC4344698, LOC4344785, LOC4344796, LOC4344906, LOC4344912, LOC4344913, LOC4344914, LOC4344916, LOC4344967, LOC4345065, LOC4345074, LOC4345150, LOC4345155, LOC4345294,
LOC4345424, LOC4345595, LOC4345687, LOC4345699, LOC4345707, LOC4345748, LOC4345755, LOC4345873, LOC4345907, LOC4345915, LOC4345947, LOC4345956, LOC4345957, LOC4345982, LOC4346016, LOC4346025, LOC4346173, LOC4346187, LOC4346297, LOC4346347, LOC4346389, LOC4346430, LOC4346470, LOC4346472, LOC4346507,
LOC4346513, LOC4346539, LOC4346601, LOC4346619, LOC4346640, LOC4346740, LOC4346770, LOC4346800, LOC4346848, LOC4346871, LOC4346899, LOC4346910, LOC4346940, LOC4346994, LOC4347071, LOC4347072, LOC4347179, LOC4347278, LOC4347317, LOC4347337, LOC4347339, LOC4347341, LOC4347373, LOC4347378, LOC4347424,
LOC4347559, LOC4347564, LOC4347684, LOC4347742, LOC4347749, LOC4347784, LOC4347788, LOC4347794, LOC4347831, LOC4347845, LOC4347856, LOC4347857, LOC4347859, LOC4347907, LOC4347909, LOC4347922, LOC4347926, LOC4347936, LOC4347953, LOC4347975, LOC4347982, LOC4347988, LOC4348064, LOC4348065, LOC4348124,
LOC4348125, LOC4348206, LOC4348223, LOC4348258, LOC4348346, LOC4348360, LOC4348390, LOC4348521, LOC4348542, LOC4348546, LOC4348579, LOC4348601, LOC4348657, LOC4348697, LOC4348726, LOC4348733, LOC4348855, LOC4348890, LOC4348893, LOC4349010, LOC4349091, LOC4349130, LOC4349147, LOC4349225, LOC4349226,
LOC4349275, LOC4349299, LOC4349302, LOC4349386, LOC4349393, LOC4349401, LOC4349411, LOC4349414, LOC4349455, LOC4349519, LOC4349531, LOC4349536, LOC4349565, LOC4349567, LOC4349568, LOC4349594, LOC4349598, LOC4349633, LOC4349689, LOC4349690, LOC4349698, LOC4349714, LOC4349715, LOC4349847, LOC4349902,
LOC4349912, LOC4349934, LOC4349986, LOC4350033, LOC4350043, LOC4350061, LOC4350063, LOC4350081, LOC4350110, LOC4350138, LOC4350184, LOC4350208, LOC4350234, LOC4350264, LOC4350268, LOC4350326, LOC4350351, LOC4350424, LOC4350438, LOC4350486, LOC4350606, LOC4350715, LOC4350717, LOC4350738, LOC4350749,
LOC4350799, LOC4350862, LOC4350894, LOC4350895, LOC4350943, LOC4350958, LOC4351158, LOC4351159, LOC4351165, LOC4351240, LOC4351245, LOC4351262, LOC4351275, LOC4351277, LOC4351280, LOC4351307, LOC4351311, LOC4351357, LOC4351410, LOC4351419, LOC4351431, LOC4351573, LOC4351586, LOC4351607, LOC4351620,
LOC4351645, LOC4351679, LOC4351729, LOC4351777, LOC4351829, LOC4351846, LOC4351913, LOC4351938, LOC4352122, LOC4352182, LOC4352216, LOC4352234, LOC4352385, LOC4352525, LOC4352620, LOC4352638, LOC4352660, LOC4352691, LOC4352734, LOC4352742, LOC4352751, LOC4352754, LOC4352785, LOC4352786, LOC4352788,
LOC4352790, LOC4352808, LOC4352821, LOC4352872, LOC4352873, LOC4352904, LOC4352925, LOC9266033, LOC9266041, LOC9266070, LOC9266358, LOC9266449, LOC9266455, LOC9266544, LOC9266580, LOC9266916, LOC9266952, LOC9267017, LOC9267048, LOC9267092, LOC9267263, LOC9267443, LOC9267453, LOC9267456, LOC9267517,
LOC9267539, LOC9267729, LOC9267917, LOC9267920, LOC9267958, LOC9268065, LOC9268076, LOC9268090, LOC9268201, LOC9268361, LOC9268534, LOC9268564, LOC9268640, LOC9268645, LOC9268652, LOC9268653, LOC9268658, LOC9268663, LOC9268723, LOC9268727, LOC9268762, LOC9268867, LOC9268893, LOC9268903, LOC9268978,
LOC9269073, LOC9269147, LOC9269222, LOC9269277, LOC9269355, LOC9269356, LOC9269413, LOC9269484, LOC9269553, LOC9269568, LOC9269600, LOC9269730, LOC9269887, LOC9270011, LOC9270012, LOC9270313, LOC9270549, LOC9270595, LOC9270649, LOC9270659, LOC9270668, LOC9270747, LOC9270785, LOC9270873, LOC9270958,
LOC9270984, LOC9270998, LOC9271075, LOC9271125, LOC9271152, LOC9271235, LOC9271284, LOC9271323, LOC9271391, LOC9271404, LOC9271600, LOC9271669, LOC9271745, LOC9271850, LOC9271893, LOC9272003, LOC9272054, LOC9272126, LOC9272212, LOC9272252, LOC9272270, LOC9272352, LOC9272367, LOC9272400, LOC9272509,
LOC9272540, LOC9272599, LOC9272700, LOC_Os01g10710, LOC_Os01g12790, LOC_Os01g14932, LOC_Os01g35160, LOC_Os01g42400, LOC_Os01g49920, LOC_Os01g51200, LOC_Os01g60280, LOC_Os01g64490, LOC_Os02g05910, LOC_Os02g05920, LOC_Os02g05960, LOC_Os02g12910, LOC_Os02g19530, LOC_Os02g30540, LOC_Os02g56400, LOC_Os03g15250, LOC_Os03g21620, LOC_Os03g44140, LOC_Os03g47470, LOC_Os03g54780, LOC_Os03g55389,
LOC_Os03g56180, LOC_Os03g57450, LOC_Os03g58750, LOC_Os04g14570, LOC_Os04g21790, LOC_Os04g23720, LOC_Os04g23760, LOC_Os04g25570, LOC_Os04g29930, LOC_Os04g30110, LOC_Os04g30280, LOC_Os04g30340, LOC_Os04g33080, LOC_Os04g34390, LOC_Os04g34420, LOC_Os04g42700, LOC_Os04g48760, LOC_Os04g52600, LOC_Os04g55760, LOC_Os04g56130, LOC_Os05g03460, LOC_Os05g07740, LOC_Os05g16930, LOC_Os05g35770, LOC_Os06g06920,
LOC_Os06g14260, LOC_Os06g16070, LOC_Os06g35850, LOC_Os06g38780, LOC_Os07g03820, LOC_Os07g03830, LOC_Os07g03860, LOC_Os07g03870, LOC_Os07g03880, LOC_Os07g03890, LOC_Os07g03900, LOC_Os07g03930, LOC_Os07g03970, LOC_Os07g03990, LOC_Os07g04000, LOC_Os07g04010, LOC_Os07g04110, LOC_Os07g04820, LOC_Os07g05620, LOC_Os07g15940, LOC_Os07g18240, LOC_Os07g31130, LOC_Os07g38810, LOC_Os08g02050, LOC_Os08g03150,
LOC_Os08g03160, LOC_Os08g14950, LOC_Os08g34650, LOC_Os08g39240, LOC_Os09g09510, LOC_Os09g20740, LOC_Os09g29560, LOC_Os09g37780, LOC_Os10g04010, LOC_Os10g05250, LOC_Os10g05400, LOC_Os10g09620, LOC_Os10g09700, LOC_Os10g13970, LOC_Os10g17910, LOC_Os10g20120, LOC_Os10g30540, LOC_Os10g33640, LOC_Os11g07140, LOC_Os11g07160, LOC_Os11g07170, LOC_Os11g07180, LOC_Os11g07200, LOC_Os11g07250, LOC_Os11g07270,
LOC_Os11g13860, LOC_Os11g36090, LOC_Os11g39490, LOC_Os11g40810, LOC_Os11g46970, LOC_Os11g46980, LOC_Os11g47000, LOC_Os11g47150, LOC_Os11g47160, LOC_Os11g47180, LOC_Os11g47210, LOC_Os11g47240, LOC_Os11g47290, LOC_Os11g47300, LOC_Os11g47310, LOC_Os12g03640, LOC_Os12g08050, LOC_Os12g16520, LOC_Os12g30570, LOC_Os12g40279, PP2C53, PP2C68, RLK10

Protein modification > ADP-ribosylation (4):
- LOC4326479 (poly [ADP-ribose] polymerase 2-A)
- LOC4329546 (poly [ADP-ribose] polymerase 3-like)
- LOC4334754 (poly(ADP-ribose) glycohydrolase 1)
- LOC4343013 (poly [ADP-ribose] polymerase 1-like)

Protein modification > tyrosine sulfation (1):
- LOC9267276 (protein-tyrosine sulfotransferase)

Protein modification > S-nitrosylation (2):
- LOC4331130 (alcohol dehydrogenase class-3-like)
- LOC4342593 (thioredoxin H1-like)

Protein modification > S-glutathionylation (23):
- chrun.fgenesh.mrna.94
- LOC107275706 (monothiol glutaredoxin-S8)
- LOC107276177 (putative glutaredoxin-C12)
- LOC107278423 (glutaredoxin-C9-like)
- LOC4325734 (glutaredoxin-C1-like)
- LOC4326324 (monothiol glutaredoxin-S5-like)
- LOC4326522 (putative glutaredoxin-C2)
- LOC4327316 (monothiol glutaredoxin-S2-like)
- LOC4327691 (monothiol glutaredoxin-S3-like)
- LOC4329462 (glutaredoxin-C3-like)
- LOC4329999 (glutaredoxin-C4, chloroplastic-like)
- LOC4330145 (monothiol glutaredoxin-S6-like)
- LOC4335686 (glutaredoxin-C5-like)
- LOC4336354 (glutaredoxin-C6-like)
- LOC4338050 (glutaredoxin-C7)
- LOC4341733 (glutaredoxin-C8-like)
- LOC4351046 (glutaredoxin-C10-like)
- LOC4352425 (putative glutaredoxin-C14)
- LOC4352426 (glutaredoxin-C15-like)
- LOC9269297 (monothiol glutaredoxin-S9-like)
- LOC9269420 (monothiol glutaredoxin-S10-like)
- LOC9269479 (putative glutaredoxin-C11)
- LOC9269626 (glutaredoxin pseudogene)

Protein modification > hydroxylation (12):
LOC4334196 LOC4335530 LOC_Os03g58880 LOC4331220 LOC4327127 LOC4334477 LOC4349012 LOC4342642 LOC136356585 LOC4348615 LOC107277547 LOC4331736

Identifier: 18
Child terms with annotated genes: Protein modification > glycosylation (72); Protein modification > methylation (11); Protein modification > targeting peptide maturation (47); Protein modification > cysteine disulfide formation (18); Protein modification > protein folding (52); Protein modification > acetylation (16); Protein modification > lipidation (67); Protein modification > phosphorylation (1273); Protein modification > ADP-ribosylation (4); Protein modification > tyrosine sulfation (1); Protein modification > S-nitrosylation (2); Protein modification > S-glutathionylation (23); Protein modification > hydroxylation (12)
